Organism: Trochodendron aralioides
Source: MapMan bin assignment (PLAZA 5.0)

Genes assigned to this bin (12):
TAR362G0283, TAR365G0084, TAR376G0367, TAR622G0545, TAR624G0422, TAR627G0843, TAR629G0001, TAR629G0800, TAR629G2359, TAR633G0737, TAR636G0320, TAR636G3141

MapMan bin: Cytoskeleton organisation > microfilament network > actin polymerisation > formin actin filament elongation factor activities > group-I formin
Identifier: 20.2.2.6.1
Parent bin: Cytoskeleton organisation > microfilament network > actin polymerisation > formin actin filament elongation factor activities
